Protein translocation > mitochondrion > inner mitochondrion membrane presequence-dependent insertion system
Chondrus crispus, MapMan bin assignment (Mercator4 X4, Ensembl Plants 39)

Identifier: 23.2.5
Parent bin: Protein translocation > mitochondrion
Child terms with annotated genes: Protein translocation > mitochondrion > inner mitochondrion membrane presequence-dependent insertion system > insertase component (1)

Protein translocation > mitochondrion > inner mitochondrion membrane presequence-dependent insertion system > insertase component (1):
- CHC_T00001318001 (hypothetical protein)
